Selenocysteinyl-tRNA(Sec) biosynthesis in Muribacter muris

Class: Aminoacyl-tRNA biosynthesis. Proteins placed by automatic annotation (unreviewed entries).

Sub-pathway: L-seryl-tRNA(Sec) from L-serine and tRNA(Sec)
Step 1 of 1: serine--tRNA ligase (EC 6.1.1.11). Genes: serS (RO21_04785, A0A0J5S4D9)
  tRNA(Ser) + L-serine + ATP = L-seryl-tRNA(Ser) + AMP + diphosphate + H(+) [RHEA:12292]
  tRNA(Sec) + L-serine + ATP = L-seryl-tRNA(Sec) + AMP + diphosphate + H(+) [RHEA:42580]

Sub-pathway: selenocysteinyl-tRNA(Sec) from L-seryl-tRNA(Sec) (bacterial route)
Step 1 of 1: L-seryl-tRNA(Sec) selenium transferase (EC 2.9.1.1). Genes: selA (RO21_05355, A0A0J5P5C4)
  L-seryl-tRNA(Sec) + selenophosphate + H(+) = L-selenocysteinyl-tRNA(Sec) + phosphate [RHEA:22728]
